A KEGG organism pathway
Organism: Polistes fuscatus (common paper wasp) (Eukaryotes > Animals > Insects > Hymenoptera)
The steps and any description are KEGG's general ones. This genome's genes are matched to them by orthology.

Reactions:
L-Asparaginyl-tRNA(Asn) => L-Aspartyl-tRNA(Asn). L-Asparaginyl-tRNA(Asn) + L-Glutamate + Orthophosphate + ADP <=> L-Aspartyl-tRNA(Asn) + L-Glutamine + ATP + H2O (R04212, EC 6.3.5.6). Catalysed by aspartyl-tRNA(Asn)/glutamyl-tRNA(Gln) amidotransferase subunit A: GatA (122525438); aspartyl-tRNA(Asn)/glutamyl-tRNA(Gln) amidotransferase subunit B: GatB (122524384); aspartyl-tRNA(Asn)/glutamyl-tRNA(Gln) amidotransferase subunit C: GatC (122524463).
Glutaminyl-tRNA => L-Glutamyl-tRNA(Gln). Glutaminyl-tRNA + L-Glutamate + Orthophosphate + ADP <=> L-Glutamyl-tRNA(Gln) + L-Glutamine + ATP + H2O (R03905, EC 6.3.5.7). Catalysed by aspartyl-tRNA(Asn)/glutamyl-tRNA(Gln) amidotransferase subunit A: GatA; aspartyl-tRNA(Asn)/glutamyl-tRNA(Gln) amidotransferase subunit B: GatB; aspartyl-tRNA(Asn)/glutamyl-tRNA(Gln) amidotransferase subunit C: GatC.
L-Proline => L-Prolyl-tRNA(Pro). ATP + L-Proline + tRNA(Pro) <=> AMP + Diphosphate + L-Prolyl-tRNA(Pro) (R03661, EC 6.1.1.15). Catalysed by bifunctional glutamyl/prolyl-tRNA synthetase: GluProRS (122524963).
L-Glutamate => L-Glutamyl-tRNA(Glu). tRNA(Glu) + L-Glutamate + ATP <=> L-Glutamyl-tRNA(Glu) + Diphosphate + AMP (R05578, EC 6.1.1.17). Catalysed by glutamyl-tRNA synthetase: GluRS-m (122517997); bifunctional glutamyl/prolyl-tRNA synthetase: GluProRS.

The pathway described above: Aminoacyl-tRNA biosynthesis - Polistes fuscatus (common paper wasp)
KEGG pathway pfuc00970
Class: Genetic Information Processing > Translation
